Taurine and hypotaurine metabolism - Ectopseudomonas mendocina ymp
KEGG pathway pmy00430
Organism: Ectopseudomonas mendocina ymp (Prokaryotes > Bacteria > other Gammaproteobacteria > Ectopseudomonas)
Genes are placed on KEGG's reference pathway by orthology. The organism may not use every step.
Class: Metabolism > Metabolism of other amino acids

## Phosphate acetyltransferase-acetate kinase pathway, acetyl-CoA => acetate (module M00579, complete in this genome)
Step 1: Acetyl-CoA <=> Acetyl phosphate. Acetyl-CoA + Orthophosphate <=> CoA + Acetyl phosphate (R00230, EC 2.3.1.8). Catalysed by phosphate acetyltransferase: Pmen_3645.
Step 2: Acetyl phosphate <=> Acetate. ATP + Acetate <=> ADP + Acetyl phosphate (R00315, EC 2.7.2.1). Catalysed by acetate kinase: Pmen_3644.

## Further reactions
* L-Glutamate => 2-Oxoglutarate. L-Glutamate + NAD+ + H2O <=> 2-Oxoglutarate + Ammonia + NADH + H+ (R00243, EC 1.4.1.2). Catalysed by glutamate dehydrogenase: Pmen_2928.
* Taurine => 5-L-Glutamyl-taurine. (5-L-Glutamyl)-peptide + Taurine <=> Peptide + 5-L-Glutamyl-taurine (R01687, EC 2.3.2.2). Catalysed by gamma-glutamyltranspeptidase / glutathione hydrolase: Pmen_4193.
* L-Alanine <=> Pyruvate. L-Alanine + NAD+ + H2O <=> Pyruvate + Ammonia + NADH + H+ (R00396, EC 1.4.1.1). Catalysed by alanine dehydrogenase: Pmen_0473.

## Compounds on the reference map, across all species
Pyruvate; Acetyl-CoA; L-Glutamate; 2-Oxoglutarate; Acetate; L-Alanine; Acetaldehyde; Sulfite; L-Cysteine; Acetyl phosphate; Taurine; L-Cysteate; Hypotaurine; Sulfoacetaldehyde; 3-Sulfino-L-alanine; Cysteamine; Taurocyamine; N-Phosphotaurocyamine; Taurocholate; 2-Hydroxyethanesulfonate; 5-L-Glutamyl-taurine; Aminoacetaldehyde; Sulfoacetate; Sulfoacetyl-CoA

## Modules complete in this genome
* Phosphate acetyltransferase-acetate kinase pathway, acetyl-CoA => acetate (M00579)

## Related pathways
* Cysteine and methionine metabolism; Cyanoamino acid metabolism; Glutathione metabolism; Pyruvate metabolism; Sulfur metabolism
